One subsystem of EMBL GEMs Planococcus kocurii ATCC 43650, a genome-scale metabolic model of Planococcus kocurii ATCC 43650: 10 reactions and 1 gene.
The model file names no subsystems; reactions are grouped by the subsystem or pathway that their identifiers have in BiGG, VMH, KEGG or MetaCyc, so a group may be only a fragment of its pathway.

reaction | equation | compartment | EC | gene rule | PMID
3-methylbutanoic acid transport via diffusion (extracellular to periplasm) | 3-Methylbutanoic acid [extracellular space] <=> 3-Methylbutanoic acid [periplasm] | several | - | WP_058386991.1 | -
Benzaldehyde transport via diffusion (Extra-organism to periplasm) | Benzaldehyde [periplasm] <=> Benzaldehyde [extracellular space] | several | - | WP_058386991.1 | -
Benzoate transport via diffusion (extracellular to periplasm) | Benzoate [extracellular space] <=> Benzoate [periplasm] | several | - | WP_058386991.1 | -
Guanine transport via diffusion (extracellular to periplasm) | Guanine [extracellular space] <=> Guanine [periplasm] | several | - | WP_058386991.1 | -
4-hydroxyphenylacetate transport via diffusion (extracellular to periplasm) | 4-Hydroxyphenylacetate [extracellular space] <=> 4-Hydroxyphenylacetate [periplasm] | several | - | - | -
Oxalate:Formate antiporter (extracellular to periplasm) | Oxalate [extracellular space] <=> Oxalate [periplasm] | several | - | WP_058386991.1 | -
Protoheme transport irreversible out via diffusion (periplasm to extracellular) | Protoheme [periplasm] => Protoheme [extracellular space] | several | - | - | -
Toluene  outer membrane porin transport | Toluene [extracellular space] <=> Toluene [periplasm] | several | - | WP_058386991.1 | -
Tetradecenoate transport via facilitated irreversible diffusion (extracellular to periplasm) | Tetradecenoate (n-C14:1) [extracellular space] => Tetradecenoate (n-C14:1) [periplasm] | several | - | - | -
Uridine transport via diffusion (extracellular to periplasm) | Uridine [extracellular space] <=> Uridine [periplasm] | several | - | - | -

Subsystem: Transport, Outer Membrane